Organism: Hordeum vulgare
Source: MapMan bin assignment (PLAZA 5.0)

Genes assigned to this bin (3):
- Horvu_MOREX_5H01G040200
- Horvu_MOREX_4H01G091200
- Horvu_MOREX_5H01G627800

MapMan bin: Protein biosynthesis > translation initiation > Pre-Initiation Complex (PIC) module > eIF3 mRNA-to-PIC binding complex > component eIF3b
Identifier: 17.4.1.3.2
Parent bin: Protein biosynthesis > translation initiation > Pre-Initiation Complex (PIC) module > eIF3 mRNA-to-PIC binding complex
